L-lysine degradation via saccharopine pathway in Acinonyx jubatus

Class: Amino-acid degradation. Proteins placed by automatic annotation (unreviewed entries).

Sub-pathway: glutaryl-CoA from L-lysine
Step 6 of 6: dihydrolipoyllysine-residue succinyltransferase (EC 2.3.1.61). Genes: DLST (A0A6J1ZZH3)
  N(6)-[(R)-dihydrolipoyl]-L-lysyl-[protein] + succinyl-CoA = N(6)-[(R)-S(8)-succinyldihydrolipoyl]-L-lysyl-[protein] + CoA [RHEA:15213]

Not placed at a step:
Other members. Genes: AASS (A0A6I9ZJW4)
